Organism: Rattus norvegicus (translated from human by orthology)

Regulation collected from pathway and interaction resources:
- Mapkapk2 activates [this gene product] [HPRD, HPRD-phos, KEGG, PhosphoPoint, PhosphoSite, SIGNOR, Wang, dbPTM, iPTMnet, phosphoELM; PMID 19413330, 20058876, 20166139, 8995217, 17481585, 19367720]
- Bmpr2 acts on [this gene product] [HPRD, PhosphoPoint; PMID 15188402]
- Signalling regulators without a cited paper, each activates [this gene product]: A6JJR8, Mapk11 [Wang]
- Sp1 (Transcription factor Sp1) induces transcription of [this gene product] [TRRUST, DoRothEA confidence D; PMID 9257843]
- Spi1 induces transcription of [this gene product] [ARACNe-GTEx, DoRothEA-A, ENCODE-proximal, HOCOMOCO, HTRI, HTRIdb, RegNetwork, TRED, DoRothEA confidence A; PMID 9257843]

Target: Lsp1
Identifier: A0A8I5ZSB6